Exchange and demand reactions in Treponema berlinense ATCC BAA 909
Subsystem of EMBL GEMs Treponema berlinense ATCC BAA 909, a genome-scale metabolic model of Treponema berlinense ATCC BAA 909. It holds 119 reactions.

Boundary reactions, extracellular space, both ways: (S)-Propane-1,2-diol; D-Glucose; H2O; Meso-2,6-Diaminoheptanedioate; H+; 2-Phosphoglycolate; L-Leucine; 4-Aminobenzoate; 4-Hydroxybenzoate; L-Alanine; Chloride; L-Arabinose; L Arabinitol; 4-Aminobutanoate; Acetaldehyde; Acetate; Choline; N-Acetyl-D-mannosamine; Phosphate; Ammonium; Adenine; L-Malate; D-Alanine; L-Glutamine; Glycine; L-Threonine; L-Arginine; AMP; Maltose; D Arabinose; L-Lysine; Ornithine; L-Phenylalanine; Potassium; L-Proline; Methanol; Butyrate (n-C4:0); Benzoate; Calcium; N,N'-diacetylchitobiose; Citrate; Magnesium; Mn2+; Co2+; Zinc; Succinate; Formate; Oxalate; CO2; Coenzyme A; Cu2+; O2; L-Glutamate; D-Serine; DTMP; Phosphoethanolamine KDO(2)-lipid (A); D-Galacturonate; Ethanolamine; Ethanol; H2; Fe2+; Enterochelin; Fe-enterobactin; D-Fructose; D-Glucose 1-phosphate; Sn-Glycero-3-phosphoethanolamine; Alpha-D-Galactose 1-phosphate; D-Galactose; D-Gluconate; D-Glucuronate; Glycerol 3-phosphate; Glycine betaine; Glycerol; Guanine; Hydrogen sulfide; L-Histidine; Hypoxanthine; Taurine; Indole 3 acetaldehyde; L-Idonate; L-Isoleucine; L-Lactate; D-Mannose 1-phosphate; D-Mannose; Two linked disacharide pentapeptide murein units (uncrosslinked, middle of chain); Two disacharide linked murein units, pentapeptide crosslinked tetrapeptide (A2pm->D-ala) (middle of chain); Three disacharide linked murein units (pentapeptide crosslinked tetrapeptide (A2pm->D-ala) tetrapeptide corsslinked tetrapeptide (A2pm->D-ala)) (middle of chain); Two disacharide linked murein units, tetrapeptide corsslinked tetrapeptide (A2pm->D-ala) (middle of chain); Three disacharide linked murein units (tetrapeptide crosslinked tetrapeptide (A2pm->D-ala) & tetrapeptide corsslinked tetrapeptide (A2pm->D-ala)) (middle of chain); Two linked disacharide pentapeptide and tetrapeptide murein units (uncrosslinked, middle of chain); Two linked disacharide tetrapeptide murein units (uncrosslinked, middle of chain); Two linked disacharide tetrapeptide and tripeptide murein units (uncrosslinked, middle of chain); Two linked disacharide pentapeptide and tripeptide murein units (uncrosslinked, middle of chain); L-Methionine; Undecaprenyl-diphospho-N-acetylmuramoyl-(N-acetylglucosamine)-L-ala-D-glu-meso-2,6-diaminopimeloyl-D-ala-D-ala; Undecaprenyl diphosphate; Nitrite; N Ribosylnicotinamide C11H15N2O5; Nitrate; Undecaprenyl diphosphate galactose-rhamnose-mannose-abequose-acetyl; Propionate (n-C3:0); Putrescine; Pyruvate; Sulfate; L-Valine; Ribitol; Spermidine; L-Rhamnose; Salmochelin-S4-Fe-III; Salmochelin-S4; Shikimate; Sulfur; Toluene; Tetradecenoate (n-C14:1); Undecaprenyl phosphate; Uracil.

Boundary reactions, cytosol, leaves the system: 4-Hydroxy-benzyl alcohol; 5'-deoxyribose; 4-hydroxy-5-methyl-3(2H)-furanone.